Hopanoid biosynthesis in Crossiella cryophila

Class: Secondary metabolite biosynthesis. Proteins placed by automatic annotation (unreviewed entries).

Other members. Genes: HNR67_005722 (A0A7W7CED3), HNR67_005999 (A0A7W7FUZ7)
